FAD biosynthesis in Paenibacillus faecis

Class: Cofactor biosynthesis. Proteins placed by automatic annotation (unreviewed entries).

Sub-pathway: FAD from FMN
Step 1 of 1: FAD synthase (EC 2.7.7.2); riboflavin kinase (EC 2.7.1.26). Genes: FRY98_01055 (A0A5D0CZK8)
  FMN + ATP + H(+) = FAD + diphosphate [RHEA:17237]
  riboflavin + ATP = FMN + ADP + H(+) [RHEA:14357]
